Glutathione metabolism in Klebsiella pneumoniae subsp. pneumoniae HS11286

Class: Sulfur metabolism. Proteins placed by automatic annotation (unreviewed entries).

Member: glutathione gamma-glutamate hydrolase (EC 3.4.19.13); gamma-glutamyltransferase (EC 2.3.2.2). Genes: KPHS_49600 (A0A0H3GWX6)
  glutathione + H2O = L-cysteinylglycine + L-glutamate [RHEA:28807]
  an N-terminal (5-L-glutamyl)-[peptide] + an alpha-amino acid = 5-L-glutamyl amino acid + an N-terminal L-alpha-aminoacyl-[peptide] [RHEA:23904]
  an S-substituted glutathione + H2O = an S-substituted L-cysteinylglycine + L-glutamate [RHEA:59468]
